Cell wall organisation > pectin > homogalacturonan > biosynthesis > methyltransferase (CGR)
Amborella trichopoda, MapMan bin assignment (PLAZA 5.0)

Identifier: 21.3.1.1.3
Parent bin: Cell wall organisation > pectin > homogalacturonan > biosynthesis

Genes assigned to this bin (2):
- ATR0019G041
- ATR0165G007
